C5-Branched dibasic acid metabolism - Dyella thailandensis
KEGG pathway dtd00660
Organism: Dyella thailandensis (Prokaryotes > Bacteria > other Gammaproteobacteria > Dyella)
The steps and any description are KEGG's general ones. This genome's genes are matched to them by orthology.
Only part of this genome's gene assignments is listed here.
Class: Metabolism > Carbohydrate metabolism

[Reactions]
  Itaconate <=> Itaconyl-CoA. ATP + Itaconate + CoA <=> ADP + Orthophosphate + Itaconyl-CoA (R02404, EC 6.2.1.5). Catalysed by succinyl-CoA synthetase alpha subunit: sucD (ACQVBX_11685).
